MapMan bin: Cell cycle organisation > DNA replication > elongation > DNA polymerase delta complex > component POLD1
Species: Physcomitrium patens
Database: MapMan bin assignment (PLAZA 5.0)
Identifier: 13.2.3.2.1
Parent bin: Cell cycle organisation > DNA replication > elongation > DNA polymerase delta complex

Genes assigned to this bin (2):
- LOC112278234 (DNA polymerase delta catalytic subunit)
- LOC112283483 (DNA polymerase delta catalytic subunit)
